MapMan bin: Protein modification > targeting peptide maturation > mitochondrion > MPP mitochondrial signal peptidase heterodimer > subunit alpha
Species: Utricularia gibba
Database: MapMan bin assignment (PLAZA 5.0)
Identifier: 18.11.2.2.1
Parent bin: Protein modification > targeting peptide maturation > mitochondrion > MPP mitochondrial signal peptidase heterodimer

Genes assigned to this bin (2):
- unitig_0.g598
- unitig_60.g25480
